Pathway: Fructose and mannose metabolism - Dictyostelium purpureum (cellular slime mold)
KEGG pathway dpp00051
Organism: Dictyostelium purpureum (cellular slime mold) (Eukaryotes > Protists > Amoebozoa > Dictyostelia)
Derived from the reference map by orthology, which does not show that the pathway is active here.
Class: Metabolism > Carbohydrate metabolism

[GDP-Man biosynthesis, Fru-6P => GDP-Man (module M01000, complete in this genome)]
1) D-Fructose 6-phosphate <=> D-Mannose 6-phosphate. D-Mannose 6-phosphate <=> D-Fructose 6-phosphate (R00772, EC 5.3.1.8). Catalysed by mannose-6-phosphate isomerase: DICPUDRAFT_26332.
2) D-Mannose 6-phosphate <=> D-Mannose 1-phosphate (R01818, EC 5.4.2.8). Catalysed by phosphomannomutase: DICPUDRAFT_150876; phosphomannomutase: DICPUDRAFT_96520.
3) D-Mannose 1-phosphate => GDP-mannose. GTP + D-Mannose 1-phosphate <=> Diphosphate + GDP-mannose (R00885, EC 2.7.7.13). Catalysed by mannose-1-phosphate guanylyltransferase: DICPUDRAFT_159905, DICPUDRAFT_54721.

[GDP-L-Fuc biosynthesis, GDP-Man => GDP-L-Fuc (module M01016, complete in this genome)]
1) GDP-mannose => GDP-4-dehydro-6-deoxy-D-mannose. GDP-mannose <=> GDP-4-dehydro-6-deoxy-D-mannose + H2O (R00888, EC 4.2.1.47). Catalysed by GDPmannose 4,6-dehydratase: DICPUDRAFT_44882.
2) GDP-4-dehydro-6-deoxy-D-mannose => GDP-L-fucose. GDP-L-fucose + NADP+ <=> GDP-4-dehydro-6-deoxy-D-mannose + NADPH + H+ (R05692, EC 1.1.1.271). Catalysed by GDP-L-fucose synthase: DICPUDRAFT_96732.

[Further reactions]
- D-Fructose => D-Fructose 6-phosphate. ATP + D-Fructose <=> ADP + D-Fructose 6-phosphate (R00760, EC 2.7.1.4). Catalysed by fructokinase: DICPUDRAFT_96285.
- D-Fructose 6-phosphate => D-Fructose 1,6-bisphosphate. ATP + D-Fructose 6-phosphate <=> ADP + D-Fructose 1,6-bisphosphate (R00756, EC 2.7.1.11). Catalysed by 6-phosphofructokinase 1: DICPUDRAFT_55132.
- D-Fructose 1,6-bisphosphate => D-Fructose 6-phosphate. D-Fructose 1,6-bisphosphate + H2O <=> D-Fructose 6-phosphate + Orthophosphate (R00762, EC 3.1.3.11). Catalysed by fructose-1,6-bisphosphatase I: DICPUDRAFT_45946.
- D-Fructose 1,6-bisphosphate <=> D-Glyceraldehyde 3-phosphate. D-Fructose 1,6-bisphosphate <=> Glycerone phosphate + D-Glyceraldehyde 3-phosphate (R01068, EC 4.1.2.13). Catalysed by fructose-bisphosphate aldolase, class I: DICPUDRAFT_49487.
- D-Glyceraldehyde 3-phosphate <=> Glycerone phosphate (R01015, EC 5.3.1.1). Catalysed by triosephosphate isomerase (TIM): DICPUDRAFT_44767.
- D-Fructose 1-phosphate <=> Glycerone phosphate + D-Glyceraldehyde (R02568, EC 4.1.2.13). Catalysed by fructose-bisphosphate aldolase, class I: DICPUDRAFT_49487.
- ADP-mannose => D-Mannose 1-phosphate. ADP-mannose + H2O <=> AMP + D-Mannose 1-phosphate (R02677, EC 3.6.1.21). Catalysed by ADP-sugar diphosphatase: DICPUDRAFT_43149.
- D-Sorbitol <=> alpha-D-Glucose. D-Sorbitol + NADP+ <=> alpha-D-Glucose + NADPH + H+ (R01787, EC 1.1.1.21). Catalysed by aldehyde reductase: DICPUDRAFT_39352, DICPUDRAFT_92315.
- L-Fucose => L-Fucose 1-phosphate. ATP + L-Fucose <=> ADP + L-Fucose 1-phosphate (R03161, EC 2.7.1.52). Catalysed by fucokinase: DICPUDRAFT_49164.
- L-Fucose 1-phosphate <=> GDP-L-fucose. GTP + L-Fucose 1-phosphate <=> Diphosphate + GDP-L-fucose (R01951, EC 2.7.7.30). Catalysed by fucose-1-phosphate guanylyltransferase: DICPUDRAFT_82454.

[Modules complete in this genome]
- GDP-L-Fuc biosynthesis, GDP-Man => GDP-L-Fuc (M01016)
- GDP-Man biosynthesis, Fru-6P => GDP-Man (M01000)
